A KEGG organism pathway
Organism: Paramicrobacterium chengjingii (Prokaryotes > Bacteria > Actinomycetota > Paramicrobacterium)
Genes are placed on KEGG's reference pathway by orthology. The organism may not use every step.

## Reactions
- Adipate semialdehyde => Adipate. Adipate semialdehyde + NADP+ + H2O <=> Adipate + NADPH + H+ (R05099, EC 1.2.1.4). Catalysed by NADP-dependent aldehyde dehydrogenase: HCR76_14865.
- 5-Carboxy-2-pentenoyl-CoA => (3S)-3-Hydroxyadipyl-CoA. 5-Carboxy-2-pentenoyl-CoA + H2O <=> (3S)-3-Hydroxyadipyl-CoA (R06942, EC 4.2.1.17). Catalysed by 3-hydroxyacyl-CoA dehydrogenase / enoyl-CoA hydratase / 3-hydroxybutyryl-CoA epimerase: HCR76_17135.
- (3S)-3-Hydroxyadipyl-CoA => 3-Oxoadipyl-CoA. (3S)-3-Hydroxyadipyl-CoA + NAD+ <=> 3-Oxoadipyl-CoA + NADH + H+ (R06941, EC 1.1.1.35). Catalysed by 3-hydroxyacyl-CoA dehydrogenase / enoyl-CoA hydratase / 3-hydroxybutyryl-CoA epimerase: HCR76_17135.

This pathway is Caprolactam degradation - Paramicrobacterium chengjingii.
KEGG pathway mchn00930
Class: Metabolism > Xenobiotics biodegradation and metabolism
